Membrane Lipid Metabolism in Thermomonospora chromogena DSM 43794
Subsystem of EMBL GEMs Thermomonospora chromogena DSM 43794, a genome-scale metabolic model of Thermomonospora chromogena DSM 43794. It holds 40 reactions and 19 genes.
The model file names no subsystems; reactions are grouped by the subsystem or pathway that their identifiers have in BiGG, VMH, KEGG or MetaCyc, so a group may be only a fragment of its pathway.

1. Acyl-CoA dehydrogenase (butanoyl-CoA) (ACOAD1f), EC 1.3.99.3
   Butanoyl-CoA + FAD <=> Crotonoyl-CoA + FADH2  (cytosol)
   Genes: WP_093258054.1 or WP_093258991.1 or WP_093258996.1 or WP_093259249.1 or WP_093262324.1

2. 3-hydroxyacyl-CoA dehydratase (3-hydroxybutanoyl-CoA) (ECOAH1), EC 4.2.1.55
   (S)-3-Hydroxybutanoyl-CoA <=> Crotonoyl-CoA + H2O  (cytosol)
   Genes: WP_093258979.1 or WP_093261751.1

3. Acyl-CoA dehydrogenase (hexanoyl-CoA) (ACOAD2f), EC 1.3.99.3
   FAD + Hexanoyl-CoA (n-C6:0CoA) <=> FADH2 + Trans-Hex-2-enoyl-CoA  (cytosol)
   Genes: WP_093258054.1 or WP_093258991.1 or WP_093258996.1 or WP_093259249.1 or WP_093262324.1

4. 3-hydroxyacyl-CoA dehydratase (3-hydroxyhexanoyl-CoA) (ECOAH2), EC 4.2.1.74
   (S)-3-Hydroxyhexanoyl-CoA <=> H2O + Trans-Hex-2-enoyl-CoA  (cytosol)
   Genes: WP_093258979.1 or WP_093261751.1

5. Acyl-CoA dehydrogenase (octanoyl-CoA) (ACOAD3f), EC 1.3.99.3
   FAD + Octanoyl-CoA (n-C8:0CoA) <=> FADH2 + Trans-Oct-2-enoyl-CoA  (cytosol)
   Genes: WP_093258054.1 or WP_093258996.1 or WP_093259249.1 or WP_093262324.1

6. 3-hydroxyacyl-CoA dehydratase (3-hydroxyoctanoyl-CoA) (ECOAH3), EC 4.2.1.74
   (S)-3-Hydroxyoctanoyl-CoA <=> H2O + Trans-Oct-2-enoyl-CoA  (cytosol)
   Genes: WP_093258979.1 or WP_093261751.1

7. Acyl-CoA dehydrogenase (dodecanoyl-CoA) (ACOAD5f), EC 1.3.99.3
   Dodecanoyl-CoA (n-C12:0CoA) + FAD => Trans-Dodec-2-enoyl-CoA + FADH2  (cytosol)
   Genes: WP_093258054.1 or WP_093258996.1 or WP_093259249.1 or WP_093262324.1

8. 3-hydroxyacyl-CoA dehydratase (3-hydroxydodecanoyl-CoA) (ECOAH5), EC 4.2.1.74
   (S)-3-Hydroxydodecanoyl-CoA <=> Trans-Dodec-2-enoyl-CoA + H2O  (cytosol)
   Genes: WP_093258979.1 or WP_093261751.1

9. Acyl-CoA dehydrogenase (tetradecanoyl-CoA) (ACOAD6f), EC 1.3.99.3
   FAD + Tetradecanoyl-CoA (n-C14:0CoA) <=> FADH2 + Trans-Tetradec-2-enoyl-CoA  (cytosol)
   Genes: WP_093258054.1 or WP_093258996.1 or WP_093259249.1 or WP_093262324.1

10. 3-cis-2-trans-enoyl-CoA isomerase (CTECOAI6), EC 5.3.3.8
   Tetradecenoyl-CoA (n-C14:1CoA) <=> Trans-Tetradec-2-enoyl-CoA  (cytosol)
   Genes: WP_093258979.1 or WP_093261751.1

11. 3-hydroxyacyl-CoA dehydratase (3-hydroxytetradecanoyl-CoA) (ECOAH6), EC 4.2.1.74
   (S)-3-Hydroxytetradecanoyl-CoA <=> H2O + Trans-Tetradec-2-enoyl-CoA  (cytosol)
   Genes: WP_093258979.1 or WP_093261751.1

12. Acyl-CoA dehydrogenase (hexadecanoyl-CoA) (ACOAD7f), EC 1.3.99.3
   FAD + Palmitoyl-CoA (n-C16:0CoA) <=> FADH2 + Trans-Hexadec-2-enoyl-CoA  (cytosol)
   Genes: WP_093258054.1 or WP_093258996.1 or WP_093259249.1 or WP_093262324.1

13. 3-cis-2-trans-enoyl-CoA isomerase (CTECOAI7), EC 5.3.3.8
   Hexadecenoyl-CoA (n-C16:1CoA) <=> Trans-Hexadec-2-enoyl-CoA  (cytosol)
   Genes: WP_093258979.1 or WP_093261751.1

14. 3-hydroxyacyl-CoA dehydratase (3-hydroxyhexadecanoyl-CoA) (ECOAH7), EC 4.2.1.74
   (S)-3-Hydroxyhexadecanoyl-CoA <=> H2O + Trans-Hexadec-2-enoyl-CoA  (cytosol)
   Genes: WP_093258979.1 or WP_093261751.1

15. Acyl-CoA dehydrogenase (octadecanoyl-CoA) (ACOAD8f)
   FAD + Stearoyl-CoA (n-C18:0CoA) <=> FADH2 + Trans-Octadec-2-enoyl-CoA  (cytosol)
   Genes: WP_093258054.1 or WP_093258996.1 or WP_093259249.1 or WP_093262324.1

16. 3-cis-2-trans-enoyl-CoA isomerase (CTECOAI8), EC 5.3.3.8
   Octadecenoyl-CoA (n-C18:1CoA) <=> Trans-Octadec-2-enoyl-CoA  (cytosol)
   Genes: WP_093258979.1 or WP_093261751.1

17. 3-hydroxyacyl-CoA dehydratase (3-hydroxyoctadecanoyl-CoA) (ECOAH8), EC 4.2.1.134
   (S)-3-Hydroxyoctadecanoyl-CoA <=> H2O + Trans-Octadec-2-enoyl-CoA  (cytosol)
   Genes: WP_093258979.1 or WP_093261751.1

18. 3-hydroxyacyl-CoA dehydratase (3-hydroxydecanoyl-CoA) (ECOAH4), EC 4.2.1.74
   (S)-3-Hydroxydecanoyl-CoA <=> Trans-Dec-2-enoyl-CoA + H2O  (cytosol)
   Genes: WP_093258979.1 or WP_093261751.1

19. Acyl-CoA dehydrogenase (decanoyl-CoA) (ACOAD4f), EC 1.3.99.3
   Decanoyl-CoA (n-C10:0CoA) + FAD <=> Trans-Dec-2-enoyl-CoA + FADH2  (cytosol)
   Genes: WP_093258054.1 or WP_093258996.1 or WP_093259249.1 or WP_093262324.1

20. 3-hydroxyacyl-CoA dehydrogenase (acetoacetyl-CoA) (HACD1i), EC 1.1.1.35
   (S)-3-Hydroxybutanoyl-CoA + NAD+ => Acetoacetyl-CoA + H+ + NADH  (cytosol)
   Genes: WP_093258978.1

21. Acetyl-CoA C-acetyltransferase (ACACT1r), EC 2.3.1.9
   2 Acetyl-CoA <=> Acetoacetyl-CoA + CoA  (cytosol)
   Genes: WP_093257863.1 or WP_093259382.1

22. 3-hydroxyacyl-CoA dehydrogenase (3-oxohexanoyl-CoA) (HACD2i), EC 1.1.1.35
   (S)-3-Hydroxyhexanoyl-CoA + NAD+ => 3-Oxohexanoyl-CoA + H+ + NADH  (cytosol)
   Genes: WP_093258978.1

23. Acetyl-CoA C-acyltransferase (butanoyl-CoA) (r) (ACACT2r), EC 2.3.1.9
   Acetyl-CoA + Butanoyl-CoA <=> 3-Oxohexanoyl-CoA + CoA  (cytosol)
   Genes: WP_093257863.1

24. 3-hydroxyacyl-CoA dehydrogenase (3-oxooctanoyl-CoA) (HACD3i), EC 1.1.1.35
   (S)-3-Hydroxyoctanoyl-CoA + NAD+ => 3-Oxooctanoyl-CoA + H+ + NADH  (cytosol)
   Genes: WP_093258978.1

25. Acetyl-CoA C-acyltransferase (hexanoyl-CoA) (r) (ACACT3r), EC 2.3.1.9
   Acetyl-CoA + Hexanoyl-CoA (n-C6:0CoA) <=> 3-Oxooctanoyl-CoA + CoA  (cytosol)
   Genes: WP_093257863.1

26. 3-hydroxyacyl-CoA dehydrogenase (3-oxodecanoyl-CoA) (HACD4i), EC 1.1.1.35
   (S)-3-Hydroxydecanoyl-CoA + NAD+ => 3-Oxodecanoyl-CoA + H+ + NADH  (cytosol)
   Genes: WP_093258978.1

27. Acetyl-CoA C-acyltransferase (octanoyl-CoA) (r) (ACACT4r), EC 2.3.1.9
   Acetyl-CoA + Octanoyl-CoA (n-C8:0CoA) <=> 3-Oxodecanoyl-CoA + CoA  (cytosol)
   Genes: WP_093257863.1

28. 3-hydroxyacyl-CoA dehydrogenase (3-oxododecanoyl-CoA) (HACD5i), EC 1.1.1.35
   (S)-3-Hydroxydodecanoyl-CoA + NAD+ => 3-Oxododecanoyl-CoA + H+ + NADH  (cytosol)
   Genes: WP_093258978.1

29. Acetyl-CoA C-acyltransferase (decanoyl-CoA) (r) (ACACT5r), EC 2.3.1.9
   3-Oxododecanoyl-CoA + CoA => Acetyl-CoA + Decanoyl-CoA (n-C10:0CoA)  (cytosol)
   Genes: WP_093257863.1

30. Acetyl-CoA C-acyltransferase (dodecanoyl-CoA) (r) (ACACT6r), EC 2.3.1.9
   Acetyl-CoA + Dodecanoyl-CoA (n-C12:0CoA) <=> 3-Oxotetradecanoyl-CoA + CoA  (cytosol)
   Genes: WP_093257863.1

31. Acetyl-CoA C-acyltransferase (tetradecanoyl-CoA) (r) (ACACT7r), EC 2.3.1.9
   Acetyl-CoA + Tetradecanoyl-CoA (n-C14:0CoA) <=> 3-Oxohexadecanoyl-CoA + CoA  (cytosol)
   Genes: WP_093257863.1

32. Acetyl-CoA carboxylase (ACCOAC), EC 6.4.1.2
   Acetyl-CoA + ATP + Bicarbonate => ADP + H+ + Malonyl-CoA + Phosphate  (cytosol)
   Genes: WP_093259151.1 and WP_093262251.1

33. Malonyl-CoA-ACP transacylase (MCOATA), EC 2.3.1.86
   Acyl carrier protein + Malonyl-CoA <=> CoA + Malonyl-[acyl-carrier protein]  (cytosol)
   Genes: WP_093262555.1

34. Beta-ketoacyl-ACP synthase (KAS14), EC 2.3.1.86
   Acetyl-ACP + H+ + Malonyl-[acyl-carrier protein] => Acyl carrier protein + Acetoacetyl-ACP + CO2  (cytosol)
   Genes: WP_093256679.1 or WP_093262519.1 or WP_093262562.1

35. Acetyl-CoA ACP transacylase (ACOATA), EC 2.3.1.86
   Acyl carrier protein + Acetyl-CoA <=> Acetyl-ACP + CoA  (cytosol)
   Genes: WP_093256679.1 or WP_093258301.1 or WP_093262562.1

36. Beta-ketoacyl-ACP synthase (2) (KAS15), EC 2.3.1.180
   Acetyl-CoA + H+ + Malonyl-[acyl-carrier protein] => Acetoacetyl-ACP + CO2 + CoA  (cytosol)
   Genes: WP_093256679.1 or WP_093258301.1 or WP_093261979.1 or WP_093262562.1

37. 3-hydroxy-myristoyl-ACP synthesis (KAS16)
   Dodecanoyl-ACP (n-C12:0ACP) + 2 H+ + Malonyl-[acyl-carrier protein] + NADPH => (R)-3-Hydroxytetradecanoyl-[acyl-carrier protein] + Acyl carrier protein + CO2 + NADP+  (cytosol)
   Genes: WP_093262562.1 and WP_093263860.1

38. Malonyl-ACP decarboxylase (MACPD), EC 4.1.1.87
   H+ + Malonyl-[acyl-carrier protein] => Acetyl-ACP + CO2  (cytosol)
   Genes: WP_093256679.1 or WP_093262562.1

39. 3-hydroxyacyl-CoA dehydrogenase (3-oxotetradecanoyl-CoA) (HACD6i), EC 1.1.1.35
   (S)-3-Hydroxytetradecanoyl-CoA + NAD+ => 3-Oxotetradecanoyl-CoA + H+ + NADH  (cytosol)
   Genes: WP_093258978.1

40. 3-hydroxyacyl-CoA dehydrogenase (3-oxohexadecanoyl-CoA) (HACD7i), EC 1.1.1.35
   (S)-3-Hydroxyhexadecanoyl-CoA + NAD+ => 3-Oxohexadecanoyl-CoA + H+ + NADH  (cytosol)
   Genes: WP_093258978.1